One subsystem of Path2Models BMID000000141242, a genome-scale metabolic model of Helicobacter acinonychis (strain Sheeba): 2 reactions and 1 gene.
The model assigns no subsystems; reactions are grouped by the KEGG pathway of their KEGG reaction, so a group may be only a fragment of its pathway. Arrows are two-way because the pipeline did not curate directions.

1. 2-phenylacetamide amidohydrolase, EC 3.5.1.4
   H(+) + H2O + 2-phenylacetamide ⇌ H(+) + NH4(+) + phenylacetate  (intracellular)
   Genes: HAC_RS02455

2. R05551, EC 3.5.1.4, 3.5.1.49
   H2O + acrylamide ⇌ acrylate + NH4(+)  (intracellular)
   Genes: HAC_RS02455

Subsystem: Styrene degradation